Threonine and Lysine Metabolism in Clostridium aminophilum DSM 10710
Subsystem of EMBL GEMs Clostridium aminophilum DSM 10710, a genome-scale metabolic model of Clostridium aminophilum DSM 10710. It holds 11 reactions and 15 genes.
The model file names no subsystems; reactions are grouped by the subsystem or pathway that their identifiers have in BiGG, VMH, KEGG or MetaCyc, so a group may be only a fragment of its pathway.

1. Aspartate kinase, EC 2.7.2.4
   L-Aspartate + ATP ⇌ 4-Phospho-L-aspartate + ADP  (cytosol)
   Genes: WP_031471940.1

2. Homoserine dehydrogenase (NADPH), EC 1.1.1.3
   L-Homoserine + NADP+ ⇌ L-Aspartate 4-semialdehyde + H+ + NADPH  (cytosol)
   Genes: WP_031471340.1 or WP_031472601.1

3. Dihydrodipicolinate synthase
   L-Aspartate 4-semialdehyde + Pyruvate → 2,3-Dihydrodipicolinate + H+ + 2 H2O  (cytosol)
   Genes: WP_031471598.1

4. Dihydrodipicolinate reductase (NADPH), EC 1.3.1.26
   2,3-Dihydrodipicolinate + H+ + NADPH → NADP+ + 2,3,4,5-Tetrahydrodipicolinate  (cytosol)
   Genes: WP_031471597.1

5. Tetrahydrodipicolinate succinylase, EC 2.3.1.117
   H2O + Succinyl-CoA + 2,3,4,5-Tetrahydrodipicolinate → CoA + N-Succinyl-2-L-amino-6-oxoheptanedioate  (cytosol)
   Genes: WP_051684561.1

6. Succinyldiaminopimelate transaminase, EC 2.6.1.17
   2-Oxoglutarate + N-Succinyl-LL-2,6-diaminoheptanedioate ⇌ L-Glutamate + N-Succinyl-2-L-amino-6-oxoheptanedioate  (cytosol)
   Genes: WP_031473851.1 or WP_031473982.1

7. Succinyl-diaminopimelate desuccinylase, EC 3.5.1.18
   H2O + N-Succinyl-LL-2,6-diaminoheptanedioate → LL-2,6-Diaminoheptanedioate + Succinate  (cytosol)
   Genes: WP_031471001.1

8. Diaminopimelate epimerase, EC 5.1.1.7
   LL-2,6-Diaminoheptanedioate ⇌ Meso-2,6-Diaminoheptanedioate  (cytosol)
   Genes: WP_031472971.1 or WP_031472973.1

9. Diaminopimelate decarboxylase, EC 4.1.1.20
   Meso-2,6-Diaminoheptanedioate + H+ → CO2 + L-Lysine  (cytosol)
   Genes: WP_031474650.1

10. Lysine decarboxylase, EC 4.1.1.18
   H+ + L-Lysine → 1,5-Diaminopentane + CO2  (cytosol)
   Genes: WP_031471465.1 or WP_075034475.1

11. Threonine synthase, EC 4.2.3.1
   H2O + O-Phospho-L-homoserine → Phosphate + L-Threonine  (cytosol)
   Genes: WP_031471184.1